# WALNUT_00003264 targets

Organism: Juglans regia
Source: PlantRegMap
Method: promoter scan with the factor's binding motif, no further support

Genes with the motif in their promoter (139):
WALNUT_00000377, WALNUT_00000472, WALNUT_00000575, WALNUT_00000659, WALNUT_00001189, WALNUT_00001583, WALNUT_00001839, WALNUT_00001964, WALNUT_00002270, WALNUT_00002328, WALNUT_00002370, WALNUT_00002457, WALNUT_00002927, WALNUT_00003426, WALNUT_00003836, WALNUT_00003854, WALNUT_00004044, WALNUT_00004241, WALNUT_00004312, WALNUT_00004380, WALNUT_00004467, WALNUT_00004569, WALNUT_00004665, WALNUT_00004668, WALNUT_00004769,
WALNUT_00005265, WALNUT_00005266, WALNUT_00005605, WALNUT_00005707, WALNUT_00005908, WALNUT_00006518, WALNUT_00006519, WALNUT_00006533, WALNUT_00006555, WALNUT_00006856, WALNUT_00006982, WALNUT_00007228, WALNUT_00007966, WALNUT_00007976, WALNUT_00008977, WALNUT_00008980, WALNUT_00008992, WALNUT_00009026, WALNUT_00009192, WALNUT_00009825, WALNUT_00009878, WALNUT_00010102, WALNUT_00010179, WALNUT_00010197, WALNUT_00010202,
WALNUT_00010318, WALNUT_00010341, WALNUT_00010662, WALNUT_00010678, WALNUT_00010857, WALNUT_00010896, WALNUT_00011233, WALNUT_00011266, WALNUT_00012010, WALNUT_00012049, WALNUT_00012060, WALNUT_00012064, WALNUT_00012296, WALNUT_00012678, WALNUT_00012847, WALNUT_00013665, WALNUT_00013739, WALNUT_00014295, WALNUT_00014422, WALNUT_00014880, WALNUT_00015058, WALNUT_00015206, WALNUT_00015313, WALNUT_00015385, WALNUT_00015638,
WALNUT_00015951, WALNUT_00016338, WALNUT_00016883, WALNUT_00017475, WALNUT_00017656, WALNUT_00017681, WALNUT_00018375, WALNUT_00018676, WALNUT_00018683, WALNUT_00018846, WALNUT_00018881, WALNUT_00020168, WALNUT_00020800, WALNUT_00021406, WALNUT_00021435, WALNUT_00021469, WALNUT_00021504, WALNUT_00021918, WALNUT_00021958, WALNUT_00021975, WALNUT_00022287, WALNUT_00022310, WALNUT_00022321, WALNUT_00022481, WALNUT_00022647,
WALNUT_00022861, WALNUT_00022914, WALNUT_00023242, WALNUT_00023343, WALNUT_00023666, WALNUT_00024257, WALNUT_00024691, WALNUT_00024826, WALNUT_00024839, WALNUT_00024886, WALNUT_00025100, WALNUT_00025187, WALNUT_00025484, WALNUT_00025491, WALNUT_00025976, WALNUT_00026291, WALNUT_00026553, WALNUT_00026564, WALNUT_00026569, WALNUT_00027091, WALNUT_00027573, WALNUT_00027713, WALNUT_00027734, WALNUT_00027735, WALNUT_00027865,
WALNUT_00028078, WALNUT_00028353, WALNUT_00029001, WALNUT_00029142, WALNUT_00029744, WALNUT_00029754, WALNUT_00029760, WALNUT_00030374, WALNUT_00030420, WALNUT_00030422, WALNUT_00030502, WALNUT_00030733, WALNUT_00031222, WALNUT_00032343
